One subsystem of EMBL GEMs Paenibacillus catalpae CGMCC 1 10784, a genome-scale metabolic model of Paenibacillus catalpae CGMCC 1 10784: 4 reactions and 5 genes.
The model file names no subsystems; reactions are grouped by the subsystem or pathway that their identifiers have in BiGG, VMH, KEGG or MetaCyc, so a group may be only a fragment of its pathway.

reaction | equation | compartment | EC | gene rule | PMID
Malic enzyme (NADP) | L-Malate + Nicotinamide adenine dinucleotide phosphate -> CO2 + Nicotinamide adenine dinucleotide phosphate - reduced + Pyruvate | cytosol | 1.1.1.40 | WP_091184971.1 | -
Inorganic diphosphatase | H2O + Diphosphate -> H+ + 2 Phosphate | cytosol | 3.6.1.1 | WP_091185829.1 or WP_091185860.1 or WP_091187799.1 | -
Inorganic triphosphatase | H2O + Inorganic triphosphate -> H+ + Phosphate + Diphosphate | cytosol | 3.6.1.25 | WP_091185829.1 or WP_091185860.1 | -
Phosphoenolpyruvate carboxylase | CO2 + H2O + Phosphoenolpyruvate -> H+ + Oxaloacetate + Phosphate | cytosol | 4.1.1.31 | WP_091183628.1 | -

Subsystem: Anaplerotic Reactions